MapMan bin: RNA biosynthesis > transcriptional regulation > transcription factor (SBP)
Species: Medicago truncatula
Database: MapMan bin assignment (PLAZA 5.0)
Identifier: 15.5.18
Parent bin: RNA biosynthesis > transcriptional regulation

Genes assigned to this bin (24):
- Medtr1g035010
- Medtr1g053715
- Medtr1g086250
- Medtr2g014200
- Medtr2g020620
- Medtr2g046550
- Medtr2g078770
- Medtr2g461920
- Medtr3g085180
- Medtr3g099080
- Medtr4g088555
- Medtr4g109770
- Medtr5g046670
- Medtr7g028740
- Medtr7g092930
- Medtr7g110320
- Medtr7g444860
- Medtr8g005960
- Medtr8g066240
- Medtr8g080670
- Medtr8g080680
- Medtr8g080690
- Medtr8g096780
- Medtr8g463140
